One subsystem of Minicystis-rosea (paromita98/RECONSTRUCTION-OF-GENOME-SCALE-METABOLIC-MODEL), a genome-scale metabolic model of Minicystis rosea: 7 reactions and 7 genes.

- H+ + O2 + NADPH + 4-Hydroxybenzoate => H2O + NADP + Protocatechuate in the cytosol. 4-hydroxybenzoate,NADPH:oxygen oxidoreductase (3-hydroxylating) (EC 1.14.13.2), encoded by NZ_CP016211_1_11726585_11727853 or NZ_CP016211_1_13284758_13286059.
- ATP + CoA + 4-Coumarate => H+ + AMP + PPi + 4-Coumaroyl-CoA in the cytosol. 4-Coumarate:CoA ligase (AMP-forming) (EC 6.2.1.12), encoded by NZ_CP016211_1_5548395_5550164.
- ATP + CoA + Caffeate => H+ + AMP + PPi + Caffeoyl-CoA in the cytosol. Caffeate:CoA ligase (AMP-forming) (EC 6.2.1.12), encoded by NZ_CP016211_1_5548395_5550164.
- ATP + CoA + Ferulate => H+ + AMP + PPi + Feruloyl-CoA in the cytosol. Ferulate:CoA ligase (AMP-forming) (EC 6.2.1.12), encoded by NZ_CP016211_1_13304001_13305551 or NZ_CP016211_1_4373717_4372296 or NZ_CP016211_1_5282136_5280625 or NZ_CP016211_1_5548395_5550164 or NZ_CP016211_1_8035431_8036960.
- ATP + CoA + Sinapate => H+ + AMP + PPi + Sinapoyl-CoA in the cytosol. Sinapate:CoA ligase (AMP-forming) (EC 6.2.1.12), encoded by NZ_CP016211_1_5548395_5550164.
- ATP + CoA + (E)-Cinnamate => H+ + AMP + PPi + Cinnamoyl-CoA in the cytosol. trans-Cinnamate:CoA ligase (AMP-forming) (EC 6.2.1.12), encoded by NZ_CP016211_1_5548395_5550164.
- ATP + CoA + 5-Hydroxyferulate => AMP + PPi + 5-Hydroxyferuloyl-CoA in the cytosol. 4-coumarate:CoA ligase (AMP-forming) (EC 6.2.1.12), encoded by NZ_CP016211_1_5548395_5550164.

Genes: NZ_CP016211_1_11726585_11727853, NZ_CP016211_1_13284758_13286059, NZ_CP016211_1_5548395_5550164, NZ_CP016211_1_13304001_13305551, NZ_CP016211_1_4373717_4372296, NZ_CP016211_1_5282136_5280625, NZ_CP016211_1_8035431_8036960

Subsystem: 4-coumarate degradation (aerobic)